Pathway: Phosphonate and phosphinate metabolism - Parvularcula bermudensis
KEGG pathway pbr00440
Organism: Parvularcula bermudensis (Prokaryotes > Bacteria > Alphaproteobacteria > Parvularcula)
Projected from a reference pathway through KEGG orthologs, so not all of it need apply to this organism.
Only part of this genome's gene assignments is listed here.
Class: Metabolism > Metabolism of other amino acids

[Reactions]
  alpha-D-Ribose 1,2-cyclic phosphate 5-phosphate => D-Ribose 1,5-bisphosphate. alpha-D-Ribose 1,2-cyclic phosphate 5-phosphate + H2O <=> D-Ribose 1,5-bisphosphate (R10205, EC 3.1.4.55). Catalysed by phosphoribosyl 1,2-cyclic phosphate phosphodiesterase: PB2503_11104.
